EMBL GEMs Pseudovibrio ascidiaceicola DSM 16392: Reactions with no subsystem
Organism: Pseudovibrio ascidiaceicola DSM 16392
19 reactions and 15 genes.

1. Alcohol dehydrogenase (propanol) (ALCD3), EC 1.1.1.202
   NAD+ + 1-Propanol ⇌ H+ + NADH + Propanal  (cytosol)
   Genes: WP_093519430.1 or WP_093519555.1

2. Arsenate reductase (thioredoxin) (ASR2), EC 1.20.4.4
   Arsenate + Reduced thioredoxin → Arsenite + H2O + Oxidized thioredoxin  (cytosol)
   Genes: WP_093517831.1

3. Oxygen Independent coproporphyrinogen-III oxidase (CPPPGOAN2_1)
   2 S-Adenosyl-L-methionine + Coproporphyrinogen III + 2 NADPH + 2 Ferredoxin (oxidized form 4:2) → 2 CO2 + 2 5'-Deoxyadenosine + 2 H+ + 2 L-Methionine + 2 NADP+ + Protoporphyrinogen IX + 2 Ferredoxin (reduced form 4:2)  (cytosol)
   Genes: WP_093516661.1

4. Biomass reaction (Growth)
   0.000215957 10-Formyltetrahydrofolate + 0.497466 L-Alanine + 0.000215957 S-Adenosyl-L-methionine + 0.286451 L-Arginine + 0.233442 L-Asparagine + 0.233442 L-Aspartate + 52.4155 ATP + 0.00504062 Calcium + 0.00504062 Chloride + 0.000557809 CoA + 9.68419e-05 Co2+ + 0.129292 CTP + 0.000686609 Cu2+ + 0.0886878 L-Cysteine + 0.0253397 DATP + 0.0261638 DCTP + 0.0261638 DGTP + 0.0253397 DTTP + 0.000215957 FAD + 0.00650293 Fe2+ + 0.00756142 Fe3+ + 0.254849 L-Glutamine + 0.254849 L-Glutamate + 0.59329 Glycine + 0.208303 GTP + 47.0666 H2O + 0.0917461 L-Histidine + 0.281354 L-Isoleucine + 0.189029 Potassium + 0.436303 L-Leucine + 0.332324 L-Lysine + 0.148832 L-Methionine + 0.00840103 Magnesium + 0.000215957 5,10-Methylenetetrahydrofolate + 0.000669178 Mn2+ + 9.68419e-05 Menaquinol 8 + 0.00177318 NAD+ + 0.000432883 NADP+ + 0.179414 L-Phenylalanine + 0.214074 L-Proline + 0.000215957 Pyridoxal 5'-phosphate + 0.000215957 Riboflavin + 0.208977 L-Serine + 0.004201 Sulfate + 0.000215957 5,6,7,8-Tetrahydrofolate + 0.000215957 Thiamine diphosphate + 0.245675 L-Threonine + 0.0550478 L-Tryptophan + 0.133541 L-Tyrosine + 0.0968419 Undecaprenyl-diphospho-N-acetylmuramoyl-(N-acetylglucosamine)-L-ala-D-glu-meso-2,6-diaminopimeloyl-D-ala-D-ala + 0.139553 UTP + 0.409798 L-Valine + 0.000330231 Zinc → 52.2462 ADP + 52.2462 H+ + 52.242 Phosphate + 0.749462 Diphosphate  (cytosol)

5. 3 hydroxyacyl CoA dehydratase  3 hydroxydodecanoyl CoA (ECOAH5_2)
   (S)-3-Hydroxydodecanoyl-CoA ⇌ H2O + Trans Dodec 2 enoyl CoA  (cytosol)
   Genes: WP_093521617.1

6. Glutaredoxin reductase (GRXR), EC 1.8.4.2
   Glutaredoxin (oxidized) + 2 Reduced glutathione → Glutaredoxin (reduced) + Oxidized glutathione  (cytosol)
   Genes: WP_057463560.1

7. SCYSSL (SCYSSL_1)
   2 Reduced glutathione + S-Sulfo-L-cysteine ⇌ L-Cysteine + Oxidized glutathione + H+ + Sulfite  (cytosol)

8. 3 hydroxyacyl CoA dehydrogenase  acetoacetyl CoA (HACD1_2)
   Acetoacetyl-CoA + H+ + NADH ⇌ NAD+ + S 3 Hydroxybutyryl CoA  (cytosol)
   Genes: WP_057464631.1

9. 3 hydroxyacyl CoA dehydratase  3 hydroxybutanoyl CoA (ECOAH1_2)
   S 3 Hydroxybutyryl CoA ⇌ Crotonoyl-CoA + H2O  (cytosol)
   Genes: WP_093521617.1

10. Hydroxymethylglutaryl CoA synthase (ir) (HMGCOASi), EC 2.3.3.10
   Acetoacetyl-CoA + Acetyl-CoA + H2O → CoA + H+ + Hydroxymethylglutaryl CoA  (cytosol)

11. IMP cyclohydrolase (ICH), EC 3.5.4.10
   5-Formamido-1-(5-phospho-D-ribosyl)imidazole-4-carboxamide → H2O + IMP  (cytosol)
   Genes: WP_093516099.1

12. KDOCT, EC 2.7.7.38
   CTP + 3-Deoxy-D-manno-2-octulosonate → CMP-3-deoxy-D-manno-octulosonate + Diphosphate  (cytosol)
   Genes: WP_093517950.1

13. NADH oxidase (NOX), EC 1.6.3.3
   H+ + NADH + O2 → Hydrogen peroxide + NAD+  (cytosol)
   Genes: WP_093519456.1 and WP_093523338.1

14. Phosphoglycerate kinase (PGK_1)
   3-Phospho-D-glyceroyl phosphate + ADP ⇌ 3-Phospho-D-glycerate + ATP  (cytosol)
   Genes: WP_093520130.1

15. Succinyldiaminopimelate transaminase (SDPTAi), EC 2.6.1.17
   L-Glutamate + N-Succinyl-2-L-amino-6-oxoheptanedioate → 2-Oxoglutarate + N-Succinyl-LL-2,6-diaminoheptanedioate  (cytosol)
   Genes: WP_093517233.1

16. L-alanine dehydrogenase (ALAD_syn), EC 1.4.1.1
   H+ + NADH + Ammonium + Pyruvate → L-Alanine + H2O + NAD+  (cytosol)
   Genes: WP_093521197.1

17. Cystathionine g lyase (CYSTGL_1)
   H2O + L Cystathionine → 2-Oxobutanoate + L-Cysteine + Ammonium  (cytosol)
   Genes: WP_093515900.1

18. Cystathionine b lyase (CYSTL_1)
   H2O + L Cystathionine → L-Homocysteine + Ammonium + Pyruvate  (cytosol)
   Genes: WP_093515900.1

19. Cystathionine b synthase (CYSTS_2)
   L-Homocysteine + L-Serine → H2O + L Cystathionine  (cytosol)